1-deoxy-D-xylulose 5-phosphate biosynthesis in Pedococcus cremeus

Class: Metabolic intermediate biosynthesis. Proteins placed by automatic annotation (unreviewed entries).

Sub-pathway: 1-deoxy-D-xylulose 5-phosphate from D-glyceraldehyde 3-phosphate and pyruvate
Step 1 of 1: 1-deoxy-D-xylulose-5-phosphate synthase (EC 2.2.1.7). Genes: dxs (SAMN05216199_1494, A0A1H9T9Y2)
  D-glyceraldehyde 3-phosphate + pyruvate + H(+) = 1-deoxy-D-xylulose 5-phosphate + CO2 [RHEA:12605]
